Organism: Davidia involucrata
Source: MapMan bin assignment (PLAZA 5.0)

Genes assigned to this bin (7):
Dinv14064 Dinv17264 Dinv24835 Dinv29166 Dinv30923 Dinv41280 Dinv44600

MapMan bin: Vesicle trafficking > post-Golgi trafficking > coat protein recruiting > ARF-GTPase
Identifier: 22.3.2.1
Parent bin: Vesicle trafficking > post-Golgi trafficking > coat protein recruiting
